# 941368 targets

Organism: Arabidopsis lyrata
Source: PlantRegMap
Method: promoter motif matches that lie in conserved elements or pass the FunTFBS conservation filter

Targets with a functional binding site (FunTFBS) (523):
312271, 312408, 312940, 312970, 313108, 314348, 314430, 315469, 316805, 316871, 316979, 317083, 317312, 317848, 319546, 319606, 320007, 320242, 321394, 322491, 325212, 325438, 326334, 326528, 326948,
327335, 327351, 327889, 328078, 328475, 329873, 331045, 332111, 332511, 332593, 332761, 333080, 333180, 333664, 335411, 337751, 339148, 341204, 341506, 346362, 346618, 347079, 349529, 349604, 350922,
351269, 352245, 352483, 352825, 353102, 353720, 355525, 356389, 356432, 357447, 470079, 470149, 470286, 470436, 470566, 470808, 470845, 470848, 470941, 471112, 471138, 471281, 471310, 471329, 471353,
471404, 471564, 471799, 472064, 472236, 472398, 472410, 472432, 472693, 472917, 473744, 474095, 474384, 474447, 474510, 474563, 474651, 474658, 474703, 474779, 474789, 475057, 475099, 475246, 475678,
475707, 475777, 475783, 476128, 476190, 476191, 476192, 476532, 476734, 476812, 476881, 477251, 477298, 477504, 477519, 477520, 477569, 477932, 478009, 478033, 478188, 478262, 478401, 478443, 478466,
478626, 478791, 478826, 479167, 479168, 479224, 479368, 479491, 479647, 480028, 480227, 480308, 480508, 480768, 480913, 480991, 481178, 481378, 481432, 481458, 481505, 481718, 481897, 482026, 482029,
482044, 482124, 482215, 482270, 482315, 482594, 482716, 482724, 482844, 482876, 482921, 483192, 483318, 483324, 483352, 483451, 483602, 483690, 483746, 483761, 483770, 483824, 484002, 484014, 484042,
484087, 484191, 484214, 484221, 484369, 484377, 484760, 484968, 485364, 485372, 485378, 485602, 485607, 485612, 485670, 485869, 485985, 486048, 486205, 486206, 486407, 486510, 486562, 486615, 486617,
486650, 486797, 486889, 486924, 487009, 487306, 487332, 487366, 487414, 487437, 487551, 487679, 487771, 487991, 488052, 488330, 488450, 488495, 488533, 488753, 488786, 488877, 488886, 489009, 489298,
489354, 489361, 489362, 489440, 489512, 490270, 490476, 490561, 490712, 491122, 491342, 491406, 491628, 491693, 491905, 491956, 492045, 492106, 492228, 492244, 492258, 493100, 493170, 493410, 493541,
493620, 493877, 493879, 494332, 494409, 494541, 494813, 494938, 494997, 495081, 495082, 495185, 495585, 495700, 495966, 496480, 496533, 496535, 496742, 496747, 496832, 496845, 496882, 497165, 497166,
497203, 887783, 890140, 892260, 893003, 893389, 893801, 893998, 894136, 894454, 895265, 897900, 897986, 899726, 900224, 900358, 900505, 900511, 900835, 901018, 901770, 901830, 902116, 902143, 902501,
902576, 903003, 903004, 903320, 904152, 904771, 905161, 906352, 906621, 906790, 906859, 907632, 908029, 908145, 908158, 908220, 909279, 910368, 910977, 911684, 912287, 912607, 912807, 913356, 915237,
915870, 915876, 916200, 916468, 916806, 917892, 917939, 918021, 918958, 918959, 919111, 919306, 919625, 919890, 920018, 920022, 920387, 920489, 920561, 920671, 921153, 921424, 921634, 921635, 921676,
921730, 922479, 922541, 922559, 922711, 923591, 923615, 923625, 923753, 923800, 924111, 924164, 924514, 924918, 924929, 925203, 925257, 925746, 925827, 926062, 927086, 927619, 927851, 927852, 927934,
928156, 928298, 928663, 928694, 928719, 928792, 928793, 928824, 928861, 928964, 929155, 929422, 929511, 930229, 930294, 930322, 930323, 930898, 930917, 931012, 931066, 931131, 931490, 931500, 931769,
932036, 932055, 932182, 932592, 932616, 932772, 932821, 932929, 932962, 933024, 933501, 933782, 934302, 934330, 934366, 934382, 934641, 934718, 934910, 935089, 935260, 935522, 935540, 935782, 935986,
936746, 936786, 937391, 937642, 937677, 937876, 938013, 938102, 938177, 938241, 938504, 939208, 939440, 939441, 939472, 939607, 939730, 939814, 939966, 940009, 940069, 940070, 940314, 940333, 940425,
940561, 940610, 941065, 941174, 941230, 941393, 941399, 941401, 941404, 941405, 941442, 941565, 941719, 941731, 942058, 942118, 942358, 942397, 942583, 942815, 942976, 942977, 943031, 943112, 943307,
943361, 943455, 943758, 943760, 943869, 944003, 944516, 945184, 945261, 945307, 945424, 945678, 946645, 946724, 946845, 946863, 946890, 947046, 947792, 947914, 948148, 948218, 948245, 948327, 948717,
948943, 949047, 949118, 949189, 949197, 949376, 949490, 949660, 949772, 949931, 950270, 950504, 950526, 950681, 950814, 950837, 950891, 950983, 951075, 951297, 951491, 951500, 951503

Targets with a motif in a conserved element (1144):
311286, 311407, 311525, 311551, 311756, 311956, 312278, 312429, 312568, 312582, 312620, 312915, 312939, 313028, 313260, 314093, 314742, 314752, 314862, 315023, 315035, 315042, 315221, 315473, 316118,
316221, 316241, 316317, 316721, 316796, 316927, 317476, 317700, 317764, 317768, 317774, 317804, 317922, 317971, 317994, 318850, 319217, 319460, 319461, 319534, 319751, 320017, 320067, 320078, 320079,
320281, 320539, 320982, 321495, 321547, 322202, 322384, 322443, 322448, 322461, 322480, 322643, 322644, 322696, 323007, 323036, 323132, 323231, 323502, 323586, 323696, 323930, 324018, 324042, 324444,
324619, 324620, 324871, 325029, 325400, 325492, 325786, 325871, 326110, 326186, 326738, 326991, 327675, 327685, 327776, 327819, 328581, 328588, 328832, 328874, 328883, 328905, 328915, 328949, 329043,
329112, 329352, 329373, 329509, 329621, 329751, 329817, 330015, 330382, 330484, 330667, 330893, 331395, 331733, 331786, 331859, 332329, 332390, 333224, 334563, 334708, 334804, 334813, 334826, 335126,
335256, 335514, 336321, 336548, 338529, 339216, 339396, 339423, 339588, 339769, 339887, 340386, 340760, 340841, 341449, 342182, 343086, 343089, 343509, 343891, 344308, 345092, 346389, 346572, 346658,
347509, 348875, 350119, 350377, 350872, 352054, 352144, 352166, 352198, 352729, 353240, 353351, 353623, 354188, 354244, 355102, 355133, 355185, 355235, 355779, 357492, 357521, 358240, 358267, 358320,
358942, 359415, 359442, 470051, 470083, 470088, 470102, 470233, 470303, 470332, 470333, 470335, 470398, 470516, 470656, 470695, 470889, 470899, 470900, 471136, 471142, 471202, 471237, 471351, 471352,
471422, 471432, 471447, 471493, 471522, 471574, 471662, 471668, 471767, 471794, 471797, 471841, 471936, 471939, 471958, 472070, 472139, 472233, 472263, 472387, 472396, 472406, 472471, 472481, 472530,
472731, 472972, 473075, 473107, 473256, 473339, 473396, 473408, 473473, 473506, 473514, 473651, 473703, 473749, 473830, 473886, 473931, 473992, 473993, 474002, 474015, 474111, 474138, 474271, 474375,
474397, 474413, 474474, 474570, 474687, 474776, 474944, 474974, 475014, 475074, 475101, 475110, 475111, 475153, 475352, 475376, 475515, 475589, 475966, 475970, 476229, 476239, 476300, 476333, 476349,
476521, 476544, 476564, 476570, 476571, 476765, 476776, 476807, 476817, 476888, 476912, 476923, 477028, 477185, 477193, 477288, 477291, 477320, 477338, 477366, 477418, 477443, 477510, 477545, 477563,
477590, 477678, 477694, 477717, 477718, 477894, 477903, 477918, 478024, 478067, 478079, 478080, 478235, 478282, 478286, 478288, 478294, 478296, 478588, 478603, 478716, 478824, 478873, 478942, 478958,
478960, 479057, 479249, 479309, 479336, 479356, 479404, 479436, 479452, 479490, 479492, 479518, 479584, 479639, 479722, 479745, 479754, 479878, 479911, 480003, 480346, 480375, 480466, 480488, 480553,
480560, 480585, 480608, 480695, 480752, 480753, 480760, 480864, 480941, 481036, 481037, 481046, 481219, 481536, 481583, 481612, 481613, 481647, 481680, 481687, 481719, 481760, 481782, 481792, 481807,
481811, 482017, 482095, 482182, 482183, 482339, 482441, 482460, 482461, 482469, 482470, 482542, 482563, 482689, 482892, 482919, 482928, 482933, 483031, 483038, 483092, 483133, 483154, 483312, 483415,
483504, 483603, 483607, 483627, 483735, 483843, 483853, 484005, 484074, 484148, 484153, 484163, 484168, 484224, 484333, 484370, 484402, 484429, 484430, 484446, 484732, 484862, 484963, 485059, 485139,
485156, 485214, 485217, 485313, 485327, 485386, 485388, 485548, 485557, 485579, 485641, 485754, 485760, 485794, 485874, 485877, 485977, 486058, 486116, 486123, 486150, 486261, 486318, 486577, 486578,
486762, 486815, 486867, 486870, 486946, 486992, 487051, 487067, 487203, 487216, 487226, 487349, 487367, 487368, 487374, 487402, 487428, 487455, 487469, 487477, 487519, 487528, 487536, 487629, 487692,
487695, 487696, 487754, 487772, 487907, 488035, 488102, 488152, 488199, 488201, 488236, 488264, 488358, 488472, 488483, 488497, 488567, 488760, 488788, 488820, 488851, 488891, 488893, 488897, 489019,
489021, 489037, 489087, 489169, 489205, 489261, 489277, 489332, 489351, 489420, 489451, 489493, 489606, 489648, 489653, 489685, 489752, 489753, 489803, 489810, 489848, 490228, 490265, 490276, 490395,
490412, 490436, 490443, 490474, 490564, 490568, 490588, 490601, 490667, 490680, 490755, 490757, 490770, 490825, 490856, 490872, 490886, 490979, 491027, 491028, 491067, 491070, 491173, 491240, 491252,
491262, 491288, 491303, 491304, 491329, 491421, 491499, 491623, 491683, 491771, 491772, 491776, 491780, 491889, 491902, 491981, 492004, 492111, 492125, 492126, 492175, 492216, 492272, 492273, 492293,
492320, 492400, 492469, 492471, 492486, 492772, 492783, 492810, 492911, 493113, 493141, 493268, 493302, 493513, 493585, 493618, 493672, 493697, 493920, 494100, 494201, 494484, 494684, 494744, 494802,
494942, 495015, 495022, 495042, 495046, 495092, 495170, 495179, 495190, 495365, 495389, 495420, 495487, 495562, 495607, 495621, 495630, 495743, 495917, 495958, 495973, 496097, 496249, 496271, 496512,
496513, 496525, 496649, 496675, 496871, 496915, 497009, 497363, 497391, 887464, 887481, 887517, 887599, 887794, 887824, 888595, 888858, 889153, 889984, 890580, 890595, 890682, 890688, 891186, 891234,
891509, 891588, 891799, 891888, 892013, 892302, 892520, 892707, 892739, 892895, 893605, 893654, 893810, 894371, 894853, 894928, 895286, 895553, 895629, 896294, 896342, 896343, 896469, 896656, 897155,
897208, 897247, 897572, 897698, 897870, 898532, 898573, 898761, 899207, 899400, 899620, 899731, 899871, 900248, 900354, 900483, 901060, 901326, 901436, 901754, 901794, 901845, 901916, 902003, 902358,
902514, 902531, 902826, 902855, 903545, 903586, 904129, 904392, 904577, 904884, 905518, 905653, 905698, 905825, 905913, 906210, 906507, 906541, 906954, 907461, 907480, 907619, 907629, 907912, 907967,
908032, 908458, 908546, 908599, 909169, 909633, 909736, 909750, 909785, 910258, 910333, 910369, 910428, 910785, 910871, 911029, 911053, 911640, 911943, 912705, 913045, 913449, 913585, 914000, 914546,
914595, 915392, 915974, 915977, 916207, 917545, 917562, 917563, 917793, 918289, 918474, 918538, 918566, 918726, 918799, 919164, 919170, 919226, 919333, 919404, 919563, 919570, 919825, 919829, 920141,
920142, 920143, 920166, 920318, 920337, 920571, 920672, 920744, 920844, 921072, 921163, 921187, 921219, 921531, 921700, 921726, 921869, 921894, 922244, 922349, 922500, 922937, 922941, 922978, 922996,
923056, 923356, 923597, 923636, 923649, 923651, 923657, 923739, 923832, 923925, 923954, 924043, 924070, 924117, 924627, 924667, 924869, 924903, 924988, 925035, 925053, 925080, 925104, 925214, 925518,
925912, 926497, 926503, 926504, 926567, 926590, 926721, 926763, 926783, 926871, 926901, 926945, 926950, 926998, 927007, 927059, 927083, 927139, 927169, 927187, 927204, 927326, 927333, 927337, 927413,
927476, 927517, 927522, 927565, 927596, 927597, 927721, 927816, 927869, 927902, 927993, 928006, 928106, 928119, 928123, 928208, 928241, 928248, 928372, 928411, 928461, 928475, 928476, 928508, 928513,
928723, 928923, 928962, 929203, 929273, 929358, 929397, 929419, 929509, 929544, 929616, 929617, 929618, 929662, 929776, 929841, 930058, 930123, 930189, 930439, 930445, 930537, 930634, 930710, 930741,
930770, 930907, 930924, 930934, 931036, 931049, 931158, 931271, 931277, 931326, 931330, 931346, 931405, 931472, 931493, 931532, 931733, 931920, 931988, 931996, 931998, 932172, 932181, 932189, 932206,
932325, 932470, 932499, 932683, 932725, 932872, 932873, 932978, 933377, 933491, 933558, 933777, 933819, 933942, 933974, 933983, 933986, 933989, 934136, 934168, 934205, 934247, 934274, 934409, 934426,
934441, 934685, 934717, 934727, 934754, 934787, 934823, 934911, 934970, 934984, 934985, 935009, 935085, 935265, 935295, 935374, 935552, 935630, 935688, 935697, 935783, 935944, 936415, 936487, 936587,
936893, 937235, 937278, 937893, 937985, 938003, 938068, 938069, 938089, 938223, 938234, 938312, 938326, 938418, 938540, 938542, 938591, 938592, 938877, 939075, 939174, 939386, 939446, 939482, 939699,
939759, 939904, 939971, 939998, 940072, 940294, 940494, 940535, 940598, 940670, 940683, 940791, 940796, 940821, 940830, 940873, 940949, 941038, 941187, 941278, 941293, 941395, 941626, 941659, 941687,
941712, 941736, 942023, 942024, 942140, 942357, 942506, 942548, 942697, 942853, 942896, 942971, 942978, 943062, 943350, 943396, 943542, 943606, 943629, 943671, 943718, 943763, 943775, 943792, 943798,
943822, 943901, 943904, 943995, 944002, 944034, 944078, 944190, 944199, 944202, 944205, 944293, 944342, 944404, 944415, 944474, 944520, 944597, 944624, 944709, 944722, 944731, 944745, 944750, 944813,
945003, 945018, 945162, 945375, 945396, 945508, 945578, 945737, 946012, 946015, 946047, 946315, 946347, 946348, 946418, 946515, 946663, 946668, 947402, 947487, 947665, 947828, 947862, 947904, 947962,
948401, 948648, 948708, 948851, 949044, 949048, 949102, 949105, 949390, 949847, 949873, 949887, 949937, 949952, 950164, 950332, 950365, 950366, 950731, 950832, 950897, 950950, 951098, 951204, 951209,
951231, 951254, 951257, 951308, 951309, 951310, 951350, 951366, 951380, 951435, 951466, 951498, 951505, 951584, 951862, 951997, 952002, 952058, 952276
